PWY66-429 in Fragilariopsis cylindrus
Subsystem of 16bestgem Fragilariopsis cylindrus, a genome-scale metabolic model of Fragilariopsis cylindrus. It holds 4 reactions and 15 genes.

reaction | equation | compartment | EC | gene rule | PMID
acetyl-CoA carboxylase | ATP + acetyl-CoA + hydrogencarbonate => ADP + phosphate + malonyl-CoA + H+ | cytosol | - | (FRACYDRAFT_208373 and FRACYDRAFT_227821) or (FRACYDRAFT_274583) or (FRACYDRAFT_145710) | -
malonyl-CoA ACP transacylase | malonyl-CoA + a soluble [acyl-carrier protein] => CoA + a malonyl-[acp] | cytosol | - | FRACYDRAFT_259810 | -
Acyl-[acyl-carrier-protein]:malonyl-[acyl-carrier-protein] | an acetyl-[acp] + a malonyl-[acp] + H+ => a soluble [acyl-carrier protein] + an acetoacetyl-[acp] + CO2 | cytosol | - | (FRACYDRAFT_271240) or (FRACYDRAFT_228745) or (FRACYDRAFT_171253) or (FRACYDRAFT_260660) or (FRACYDRAFT_271240 and FRACYDRAFT_228745) or (FRACYDRAFT_262994) or (FRACYDRAFT_291592) or (FRACYDRAFT_185617) | -
acetyl-CoA:[acyl-carrier-protein] S-acetyltransferase | acetyl-CoA + a soluble [acyl-carrier protein] <=> CoA + an acetyl-[acp] | cytosol | - | (FRACYDRAFT_166615) or (FRACYDRAFT_170993) or (FRACYDRAFT_267255) | -

Genes: FRACYDRAFT_271240, FRACYDRAFT_228745, FRACYDRAFT_171253, FRACYDRAFT_260660, FRACYDRAFT_262994, FRACYDRAFT_291592, FRACYDRAFT_185617, FRACYDRAFT_208373, FRACYDRAFT_227821, FRACYDRAFT_274583, FRACYDRAFT_145710, FRACYDRAFT_166615, FRACYDRAFT_170993, FRACYDRAFT_267255, FRACYDRAFT_259810